Lipopolysaccharide biosynthesis in Treponema socranskii subsp paredis ATCC 35535
Subsystem of AGORA2 Treponema socranskii subsp paredis ATCC 35535, a genome-scale metabolic model of Treponema socranskii subsp paredis ATCC 35535, version 2.01. It holds 30 reactions and 2 genes.

1. Glucosyltransferase IV, reversible (GLCTR4r), EC 2.4.1.-
   phosphate + Sucrose <-> D-Fructose + D-Glucose 1-phosphate  (cytosol)
   Genes: HMPREF1221_RS09425
   MetaNetX MNXR79288

2. 3-Deoxy-D-manno-octulosonate synthase (KDOS), EC 4.1.2.23
   D-Arabinose + Pyruvate -> 3-Deoxy-D-manno-2-octulosonate  (cytosol)
   MetaNetX MNXR7083

3. 3-deoxy-manno-octulosonate cytidylyltransferase (KDOCT2), EC 2.7.7.38
   CTP + 3-Deoxy-D-manno-2-octulosonate -> CMP-3-deoxy-D-manno-octulosonate + Diphosphate  (cytosol)
   MetaNetX MNXR69298

4. 3-deoxy-D-manno-octulosonic acid transferase (CDOSKT), EC 2.4.99.13
   CMP-3-deoxy-D-manno-octulosonate + KDO-lipid IV(A) <-> CMP + H+ + KDO(2)-lipid IV(A)  (cytosol)
   MetaNetX MNXR3620

5. Endotoxin Synthesis (lauroyl transferase) (EDTXS1), EC 2.3.1.-
   Dodecanoyl-ACP (n-C12:0ACP) + KDO(2)-lipid IV(A) -> acyl carrier protein + KDO(2)-lipid IV(A) with laurate  (cytosol)
   MetaNetX MNXR37169

6. Endotoxin Synthesis (myristoyl transferase) (EDTXS2), EC 2.3.1.-
   KDO(2)-lipid IV(A) with laurate + Myristoyl-ACP (n-C14:0ACP) -> acyl carrier protein + KDO(2)-lipid (A)  (cytosol)
   MetaNetX MNXR26675

7. heptosyltransferase I (LPS core synthesis) (HEPT1), EC 2.4.1.-
   ADP-L-glycero-D-manno-heptose + KDO(2)-lipid (A) -> ADP + H+ + heptosyl-kdo2-lipidA  (cytosol)
   MetaNetX MNXR2941

8. heptosyltransferase II (LPS core synthesis) (HEPT2), EC 2.4.1.-
   ADP-L-glycero-D-manno-heptose + heptosyl-kdo2-lipidA -> ADP + H+ + heptosyl-heptosyl-kdo2-lipidA  (cytosol)
   MetaNetX MNXR2942

9. LPS heptose kinase I (LPS core synthesis) (HEPK1), EC 2.7.1.166
   ATP + heptosyl-heptosyl-kdo2-lipidA -> ADP + H+ + phospho-heptosyl-heptosyl-kdo2-lipidA  (cytosol)
   MetaNetX MNXR69227

10. heptosyltransferase III (LPS core synthesis) (HEPT3), EC 2.4.1.-
   ADP-L-glycero-D-manno-heptose + phospho-heptosyl-heptosyl-kdo2-lipidA -> ADP + H+ + heptosyl-phospho-heptosyl-heptosyl-kdo2-lipidA  (cytosol)
   MetaNetX MNXR83108

11. LPS heptose kinase II (LPS core synthesis) (HEPK2), EC 2.7.1.167
   ATP + heptosyl-phospho-heptosyl-heptosyl-kdo2-lipidA -> ADP + H+ + phospho-heptosyl-phospho-heptosyl-heptosyl-kdo2-lipidA  (cytosol)
   MetaNetX MNXR69228

12. 3-deoxy-D-manno-octulosonic acid transferase III (LPS core biosynthesis) (MOAT3C), EC 2.4.99.12
   CMP-3-deoxy-D-manno-octulosonate + phospho-heptosyl-phospho-heptosyl-heptosyl-kdo2-lipidA -> CMP + H+ + kdo-phospho-heptosyl-phospho-heptosyl-heptosyl-kdo2-lipidA  (cytosol)
   MetaNetX MNXR69478

13. rhamnosyltransferase I (LPS core biosynthesis) (RHAT1), EC 2.4.1.-
   dTDP-L-rhamnose + kdo-phospho-heptosyl-phospho-heptosyl-heptosyl-kdo2-lipidA -> dTDP + H+ + inner core oligosaccharide lipid A (E coli)  (cytosol)
   MetaNetX MNXR94267

14. glucosyltransferase I (LPS core synthesis) (GLCTR1), EC 2.4.1.-
   inner core oligosaccharide lipid A (E coli) + UDPglucose -> glucosyl-inner core oligosaccharide lipid A + H+ + UDP  (cytosol)
   MetaNetX MNXR94192

15. galactosyltransferase I (LPS core synthesis) (GALT1), EC 2.4.1.-
   glucosyl-inner core oligosaccharide lipid A + UDPglucose -> galactosyl-glucosyl-inner core oligosaccharide lipid A + H+ + UDP  (cytosol)
   MetaNetX MNXR69104

16. glucosyltransferase II (LPS core synthesis) (GLCTR2), EC 2.4.1.-
   galactosyl-glucosyl-inner core oligosaccharide lipid A + UDPglucose -> glucosyl-galactosyl-glucosyl-inner core oligosaccharide lipid A + H+ + UDP  (cytosol)
   MetaNetX MNXR69158

17. glucosyltransferase III (LPS core synthesis) (GLCTR3), EC 2.4.1.-
   glucosyl-galactosyl-glucosyl-inner core oligosaccharide lipid A + UDPglucose -> glucosyl-glucosyl-galactosyl-glucosyl-inner core oligosaccharide lipid A + H+ + UDP  (cytosol)
   MetaNetX MNXR69159

18. heptosyltransferase IV (LPS core synthesis) (HEPT4), EC 2.4.1.56
   ADP-L-glycero-D-manno-heptose + glucosyl-glucosyl-galactosyl-glucosyl-inner core oligosaccharide lipid A -> ADP + core oligosaccharide lipid A + H+  (cytosol)
   MetaNetX MNXR83109

19. 3-deoxy-D-manno-octulosonic acid transferase (MOAT), EC 2.4.99.12
   CMP-3-deoxy-D-manno-octulosonate + 2,3,23-Tetrakis(beta-hydroxymyristoyl)-D-glucosaminyl-1,6-beta-D-glucosamine 1,4-bisphosphate -> CMP + H+ + KDO-lipid IV(A)  (cytosol)
   MetaNetX MNXR3619

20. sedoheptulose 7-phosphate isomerase (reversible) (S7PIr), EC 5.3.1.-
   Sedoheptulose 7-phosphate <-> D-Glycero-D-manno-heptose 7-phosphate  (cytosol)
   MetaNetX MNXR19002

21. D-glycero-D-manno-heptose 7-phosphate kinase (GMHEPK), EC 2.7.1.167, 2.7.7.70
   ATP + D-Glycero-D-manno-heptose 7-phosphate -> ADP + D-Glycero-D-manno-heptose 1,7-bisphosphate + H+  (cytosol)
   MetaNetX MNXR58824

22. D-glycero-D-manno-heptose 1,7-bisphosphate phosphatase (GMHEPPA), EC 3.1.3.82, 3.1.3.83
   D-Glycero-D-manno-heptose 1,7-bisphosphate + H2O -> D-Glycero-D-manno-heptose 1-phosphate + phosphate  (cytosol)
   MetaNetX MNXR2786

23. D-glycero-D-manno-hepose 1-phosphate adenyltransferase (GMHEPAT), EC 2.7.1.167, 2.7.7.70
   ATP + D-Glycero-D-manno-heptose 1-phosphate + H+ -> ADP-D-glycero-D-manno-heptose + Diphosphate  (cytosol)
   MetaNetX MNXR74523

24. ADP-D-glycero-D-manno-heptose epimerase (AGMHE), EC 5.1.3.20
   ADP-D-glycero-D-manno-heptose -> ADP-L-glycero-D-manno-heptose  (cytosol)
   MetaNetX MNXR74422

25. dTDP-4-dehydrorhamnose reductase, reversible (TDPDRRr), EC 1.1.1.133
   dTDP-4-dehydro-6-deoxy-L-mannose(2-) + H+ + NADPH <-> dTDP-L-rhamnose + NADP+  (cytosol)
   Genes: HMPREF1221_RS02445
   MetaNetX MNXR69950

26. UDP-3-O-acetylglucosamine deacetylase (UHGADA), EC 3.5.1.108
   H2O + UDP-3-O-(3-hydroxytetradecanoyl)-N-acetylglucosamine -> Acetate + UDP-3-O-(3-hydroxytetradecanoyl)-D-glucosamine  (cytosol)
   MetaNetX MNXR56025

27. UDP-3-O-(3-hydroxymyristoyl)glucosamine acyltransferase (U23GAAT), EC 2.3.1.191
   (R)-3-Hydroxytetradecanoyl-[acyl-carrier protein] + UDP-3-O-(3-hydroxytetradecanoyl)-D-glucosamine -> acyl carrier protein + H+ + UDP-2,3-bis(3-hydroxytetradecanoyl)glucosamine  (cytosol)
   MetaNetX MNXR38093

28. Lipid A disaccaride synthase (LPADSS), EC 2.4.1.182
   2,3-Bis(3-hydroxytetradecanoyl)-beta-D-glucosaminyl 1-phosphate + UDP-2,3-bis(3-hydroxytetradecanoyl)glucosamine -> H+ + Lipid A Disaccharide + UDP  (cytosol)
   MetaNetX MNXR55674

29. Tetraacyldisaccharide 4kinase (TDSK), EC 2.7.1.130
   ATP + Lipid A Disaccharide -> ADP + H+ + 2,3,23-Tetrakis(beta-hydroxymyristoyl)-D-glucosaminyl-1,6-beta-D-glucosamine 1,4-bisphosphate  (cytosol)
   MetaNetX MNXR5010

30. UDP-sugar hydrolase (USHD), EC 3.6.1.45
   H2O + UDP-2,3-bis(3-hydroxytetradecanoyl)glucosamine -> 2 H+ + 2,3-Bis(3-hydroxytetradecanoyl)-beta-D-glucosaminyl 1-phosphate + UMP  (cytosol)
   MetaNetX MNXR5314